MMR (Mouse-GEM): Bile acid recycling
Organism: Mus musculus
32 reactions and 15 genes.

1. Steryl-Sulfatase, EC 3.1.6.2
   H+ + H2O + sulfoglycolithocholate => glycolithocholate + sulfate  (cytosol)
   Genes: Sts

2. HMR_1848, EC 6.2.1.7
   ATP + cholate + CoA => AMP + choloyl-CoA + PPi  (endoplasmic reticulum)
   Genes: Slc27a2 or Slc27a5

3. HMR_1864
   chenodiol [extracellular] + 2 Na+ [extracellular] => chenodiol [cytosol] + 2 Na+ [cytosol]
   Genes: Slc10a1 or Slc10a2

4. HMR_1886
   chenodiol [extracellular] + glutathionyl-leukotriene C4 [cytosol] + HCO3- [cytosol] <=> chenodiol [cytosol] + glutathionyl-leukotriene C4 [extracellular] + HCO3- [extracellular]
   Genes: Slc7a9 or Slco1a5 or Slco1b2

5. HMR_1887
   chenodiol [extracellular] + HCO3- [cytosol] + S-glutathionyl-2-4-dinitrobenzene [cytosol] <=> chenodiol [cytosol] + HCO3- [extracellular] + S-glutathionyl-2-4-dinitrobenzene [extracellular]
   Genes: Slc7a9 or Slco1a5 or Slco1b2

6. HMR_1888
   chenodiol [extracellular] + HCO3- [cytosol] + S-glutathionyl-ethacrynic acid [cytosol] <=> chenodiol [cytosol] + HCO3- [extracellular] + S-glutathionyl-ethacrynic acid [extracellular]
   Genes: Slc7a9 or Slco1a5 or Slco1b2

7. HMR_1875
   cholate [extracellular] + GSH [cytosol] + HCO3- [cytosol] <=> cholate [cytosol] + GSH [extracellular] + HCO3- [extracellular]
   Genes: Slc7a9 or Slco1a5 or Slco1b2

8. HMR_1880
   cholate [extracellular] + glutathionyl-leukotriene C4 [cytosol] + HCO3- [cytosol] <=> cholate [cytosol] + glutathionyl-leukotriene C4 [extracellular] + HCO3- [extracellular]
   Genes: Slc7a9 or Slco1a5 or Slco1b2

9. HMR_1881
   cholate [extracellular] + HCO3- [cytosol] + S-glutathionyl-2-4-dinitrobenzene [cytosol] <=> cholate [cytosol] + HCO3- [extracellular] + S-glutathionyl-2-4-dinitrobenzene [extracellular]
   Genes: Slc7a9 or Slco1a5 or Slco1b2

10. HMR_1882
   cholate [extracellular] + HCO3- [cytosol] + S-glutathionyl-ethacrynic acid [cytosol] <=> cholate [cytosol] + HCO3- [extracellular] + S-glutathionyl-ethacrynic acid [extracellular]
   Genes: Slc7a9 or Slco1a5 or Slco1b2

11. HMR_1876
   glycocholate [extracellular] + GSH [cytosol] + HCO3- [cytosol] <=> glycocholate [cytosol] + GSH [extracellular] + HCO3- [extracellular]
   Genes: Slc7a9 or Slco1a5 or Slco1b2

12. HMR_1868
   ATP [cytosol] + glycocholate [cytosol] + H2O [cytosol] => ADP [cytosol] + glycocholate [extracellular] + Pi [cytosol]
   Genes: Abcb11 or Abcc3 or Abcc4 or Slc51a or Slc51b

13. HMR_1862
   glycocholate [extracellular] + Na+ [extracellular] => glycocholate [cytosol] + Na+ [cytosol]
   Genes: Slc10a1 or Slc10a2

14. HMR_1883
   glutathionyl-leukotriene C4 [cytosol] + glycocholate [extracellular] + HCO3- [cytosol] <=> glutathionyl-leukotriene C4 [extracellular] + glycocholate [cytosol] + HCO3- [extracellular]
   Genes: Slc7a9 or Slco1a5 or Slco1b2

15. HMR_1889
   glutathionyl-leukotriene C4 [cytosol] + HCO3- [cytosol] + taurocholate [extracellular] <=> glutathionyl-leukotriene C4 [extracellular] + HCO3- [extracellular] + taurocholate [cytosol]
   Genes: Slc7a9 or Slco1a5 or Slco1b2

16. HMR_1892
   glutathionyl-leukotriene C4 [cytosol] + HCO3- [cytosol] + taurochenodeoxycholate [extracellular] <=> glutathionyl-leukotriene C4 [extracellular] + HCO3- [extracellular] + taurochenodeoxycholate [cytosol]
   Genes: Slc7a9 or Slco1a5 or Slco1b2

17. HMR_1877
   GSH [cytosol] + HCO3- [cytosol] + taurocholate [extracellular] <=> GSH [extracellular] + HCO3- [extracellular] + taurocholate [cytosol]
   Genes: Slc7a9 or Slco1a5 or Slco1b2

18. HMR_1879
   GSH [cytosol] + HCO3- [cytosol] + taurochenodeoxycholate [extracellular] <=> GSH [extracellular] + HCO3- [extracellular] + taurochenodeoxycholate [cytosol]
   Genes: Slc7a9 or Slco1a5 or Slco1b2

19. HMR_1884
   glycocholate [extracellular] + HCO3- [cytosol] + S-glutathionyl-2-4-dinitrobenzene [cytosol] <=> glycocholate [cytosol] + HCO3- [extracellular] + S-glutathionyl-2-4-dinitrobenzene [extracellular]
   Genes: Slc7a9 or Slco1a5 or Slco1b2

20. HMR_1885
   glycocholate [extracellular] + HCO3- [cytosol] + S-glutathionyl-ethacrynic acid [cytosol] <=> glycocholate [cytosol] + HCO3- [extracellular] + S-glutathionyl-ethacrynic acid [extracellular]
   Genes: Slc7a9 or Slco1a5 or Slco1b2

21. HMR_1890
   HCO3- [cytosol] + S-glutathionyl-2-4-dinitrobenzene [cytosol] + taurocholate [extracellular] <=> HCO3- [extracellular] + S-glutathionyl-2-4-dinitrobenzene [extracellular] + taurocholate [cytosol]
   Genes: Slc7a9 or Slco1a5 or Slco1b2

22. HMR_1891
   HCO3- [cytosol] + S-glutathionyl-ethacrynic acid [cytosol] + taurocholate [extracellular] <=> HCO3- [extracellular] + S-glutathionyl-ethacrynic acid [extracellular] + taurocholate [cytosol]
   Genes: Slc7a9 or Slco1a5 or Slco1b2

23. HMR_1893
   HCO3- [cytosol] + S-glutathionyl-2-4-dinitrobenzene [cytosol] + taurochenodeoxycholate [extracellular] <=> HCO3- [extracellular] + S-glutathionyl-2-4-dinitrobenzene [extracellular] + taurochenodeoxycholate [cytosol]
   Genes: Slc7a9 or Slco1a5 or Slco1b2

24. HMR_1894
   HCO3- [cytosol] + S-glutathionyl-ethacrynic acid [cytosol] + taurochenodeoxycholate [extracellular] <=> HCO3- [extracellular] + S-glutathionyl-ethacrynic acid [extracellular] + taurochenodeoxycholate [cytosol]
   Genes: Slc7a9 or Slco1a5 or Slco1b2

25. HMR_1872
   ATP [cytosol] + H2O [cytosol] + taurochenodeoxycholate [cytosol] => ADP [cytosol] + Pi [cytosol] + taurochenodeoxycholate [extracellular]
   Genes: Abcb11 or Abcc1 or Abcc3 or Abcc4 or Slc51a or Slc51b

26. HMR_1866
   2 Na+ [extracellular] + taurochenodeoxycholate [extracellular] => 2 Na+ [cytosol] + taurochenodeoxycholate [cytosol]
   Genes: Slc10a1 or Slc10a2

27. HMR_1870
   ATP [cytosol] + H2O [cytosol] + taurocholate [cytosol] => ADP [cytosol] + Pi [cytosol] + taurocholate [extracellular]
   Genes: Abcb11 or Abcc3 or Abcc4 or Slc51a or Slc51b

28. HMR_1865
   2 Na+ [extracellular] + taurocholate [extracellular] => 2 Na+ [cytosol] + taurocholate [cytosol]
   Genes: Slc10a1 or Slc10a2

29. HMR_1863
   glycocholate [extracellular] + 2 Na+ [extracellular] => glycocholate [cytosol] + 2 Na+ [cytosol]
   Genes: Slc10a1 or Slc10a2

30. HMR_1896
   ATP [cytosol] + bilirubin-bisglucuronoside [cytosol] + H2O [cytosol] => ADP [cytosol] + bilirubin-bisglucuronoside [extracellular] + Pi [cytosol]
   Genes: Abcc1 or Abcc2

31. HMR_1867
   glycochenodeoxycholate [extracellular] + 2 Na+ [extracellular] => glycochenodeoxycholate [cytosol] + 2 Na+ [cytosol]
   Genes: Slc10a1 or Slc10a2

32. HMR_1874
   ATP [cytosol] + glycochenodeoxycholate [cytosol] + H2O [cytosol] => ADP [cytosol] + glycochenodeoxycholate [extracellular] + Pi [cytosol]
   Genes: Abcb11 or Abcc3 or Abcc4 or Slc51a or Slc51b

Genes: Sts, Slc27a2, Slc27a5, Slc10a1, Slc10a2, Abcb11, Abcc3, Abcc4, Slc51a, Slc51b, Abcc1, Slc7a9, Slco1a5, Slco1b2, Abcc2